LOC101492173 targets
Cicer arietinum, PlantRegMap

Product: transcription factor UNE10
Method: promoter motif matches that lie in conserved elements or pass the FunTFBS conservation filter

Targets with a functional binding site (FunTFBS) (49):
LOC101488445, LOC101488640, LOC101488666, LOC101488766, LOC101489097, LOC101489238, LOC101489284, LOC101489414, LOC101492383, LOC101492664, LOC101493930, LOC101494525, LOC101495326, LOC101495759, LOC101495981, LOC101496561, LOC101496817, LOC101496984, LOC101497413, LOC101498024, LOC101498438, LOC101498756, LOC101499591, LOC101501069, LOC101501911,
LOC101503652, LOC101504010, LOC101505040, LOC101505262, LOC101505826, LOC101506843, LOC101507516, LOC101507745, LOC101508469, LOC101509255, LOC101509277, LOC101509353, LOC101509779, LOC101510839, LOC101511469, LOC101511474, LOC101511869, LOC101511885, LOC101513250, LOC101513793, LOC101513810, LOC101515416, LOC101515676, psbC

Targets with a motif in a conserved element (319):
TRNAL-AAG rpl16 LOC105852839 LOC101504515 LOC101514604 LOC101504218 LOC101494578 LOC101506515 LOC101493399 LOC101492182 LOC101512054 LOC101503725 LOC101502949 LOC101504754 LOC101512409 LOC101489758 LOC101494583 LOC101494426 LOC101504897 LOC101495291 LOC101495400 LOC101513427 LOC101506437 LOC101509554 LOC101501486
LOC101511767 LOC101497253 LOC101502599 LOC101513108 LOC101508823 LOC101493554 LOC101511385 LOC101505149 LOC101492065 LOC101492043 LOC101499806 LOC101504196 LOC101514376 LOC101503267 LOC101509820 LOC101498633 LOC101510985 LOC101512809 LOC101511271 LOC101511209 LOC101488951 LOC101496058 LOC101491614 LOC101508579 LOC101507352
LOC101497315 LOC101497771 LOC101510439 LOC101499035 LOC101504705 LOC101505031 LOC101491872 LOC101492212 LOC101494241 LOC101492288 LOC101511878 LOC101515257 LOC101514723 LOC101498235 LOC101495669 LOC101498254 LOC101493916 LOC101506191 LOC101513404 LOC101512478 LOC105852074 LOC101491374 LOC101497663 LOC101493675 LOC101494416
LOC101494120 LOC101509645 LOC105852264 LOC101488390 LOC101493918 LOC101499195 LOC101497498 LOC101493112 LOC101492105 LOC101503658 LOC101510510 LOC101503354 LOC101501352 LOC101509171 LOC101515371 LOC101507179 LOC101500066 LOC101510618 LOC101499805 LOC101501841 LOC101490984 LOC101496501 LOC101498978 LOC101491048 LOC101512863
LOC101489351 LOC101492365 LOC101507599 LOC101510237 LOC101501264 LOC101491775 LOC101499170 LOC101507812 LOC101506240 LOC101511239 LOC101506826 LOC105851522 LOC101501250 LOC101497628 LOC101498745 NAC5 LOC101512945 LOC101500758 trnR-ACG LOC101507796 LOC101514134 LOC101505375 LOC101494101 LOC101494604 LOC105851563
LOC101496169 LOC101512924 LOC101488707 LOC101503158 LOC101511210 LOC101496973 LOC101499746 LOC101489665 LOC101509949 LOC101514977 LOC101502125 LOC101499376 LOC101491599 LOC101502704 trnN-GUU LOC101488542 LOC101496978 LOC101499999 LOC101498653 LOC101500783 LOC101507029 LOC101514608 LOC101500717 LOC101495138 LOC101492234
LOC101492291 LOC101505784 LOC101496689 LOC101502161 LOC101495944 LOC101496587 TRNAN-GUU LOC101505565 LOC101490437 LOC101513554 LOC101488853 LOC101500891 LOC101507013 LOC101514916 LOC101510788 LOC101512899 LOC101509711 LOC101509954 LOC101495002 LOC101508805 LOC101499946 LOC101497967 LOC101515295 LOC101508680 LOC101507085
LOC101488581 LOC101505257 LOC101490527 LOC101507538 LOC101513859 LOC101491246 LOC101490186 LOC101489303 LOC101514386 LOC101498831 LOC101512313 LOC101515391 LOC105852182 LOC101489753 LOC101503965 LOC101493383 LOC101506612 LOC101488995 LOC101493395 LOC101514595 LOC101513106 LOC101508070 LOC101514540 LOC101512881 LOC101509359
LOC101495535 LOC101490103 LOC101502498 LOC101495914 LOC101512962 LOC101503802 LOC101510663 LOC101509846 LOC101510886 LOC101490817 LOC101491105 TRNAK-UUU LOC101494881 LOC101497126 LOC101492490 LOC101512450 LOC101492354 LOC101510840 LOC101506696 LOC101510706 LOC101505294 TRNAR-ACG LOC101502185 LOC101515678 LOC101504614
LOC101507319 PIMT2 LOC101499714 LOC101494717 LOC101490879 LOC101492887 LOC101504231 LOC101507836 LOC101513217 LOC101497332 LOC101495560 LOC101492201 LOC101488915 LOC101502316 LOC101505927 LOC101503075 LOC101498971 LOC101504337 LOC101489646 LOC101503117 LOC101488507 LOC101507612 LOC101500067 LOC101509414 LOC105852455
LOC101515232 LOC101509397 LOC101488877 LOC101514775 LOC101510089 LOC101514452 LOC101495206 LOC101507986 LOC101502712 LOC101495630 LOC101509804 LOC101513061 LOC101490805 LOC101503349 LOC101514800 LOC101502666 LOC101508290 LOC101505974 LOC101508265 LOC101515249 LOC105851539 LOC101510192 LOC101511557 LOC101513248 LOC101491152
LOC101496910 LOC101494603 LOC101509608 LOC101500973 LOC101510211 LOC101495331 LOC105851262 LOC101515337 LOC101514255 LOC101510429 LOC101511919 LOC101490679 LOC101513819 LOC101507863 LOC101505432 LOC101512065 LOC101510679 LOC101491391 LOC101505387 LOC101499261 LOC101499391 LOC101510660 TRNAV-AAC LOC101502113 LOC101508440
LOC101494315 LOC101493983 LOC101490973 LOC101514283 LOC101493153 LOC101503456 LOC101499894 LOC101499408 LOC101496193 LOC101514213 LOC101507931 TRNAF-GAA LOC101501244 LOC101501111 LOC105851536 LOC101505092 LOC101506346 LOC101511487 LOC101507748
